Cytokinins-O-glucoside biosynthesis

Organism: Arachis ipaensis
Source: Plant Reactome R-AIP-1119473; GO: cytokinin biosynthetic process (GO:0009691)

Inferred computationally, by protein orthology, from the curated rice pathway; names of forms and residue numbers follow that pathway's proteins.

Parent pathway: Hormone signaling, transport, and metabolism

Steps (the source gives no order):

(1) trans-zeatin+UDP-D-glucose->trans-zeatin-O-glucoside+UDP
Inputs: trans-zeatin + UDP-Glc
Outputs: trans-zeatin-O-glucoside + UDP
Takes place in: cytosol
Catalyst: Trans-zeatin O-beta-D-glucosyltransferase, trans-zeatin O-beta-D-glucosyltransferase activity (EC 2.4.1.203)
Where:
  UDP-Glc = UDP-alpha-D-glucose(2-)
  Trans-zeatin O-beta-D-glucosyltransferase = any of Homologues of UDP-glucoronosyl and UDP-glucosyl transferase (LOC_OS02G11640.1), Homologues of UDP-glucoronosyl and UDP-glucosyl transferase domain containing protein (LOC_OS07G13660.1), Homologues of cytokinin-O-glucosyltransferase 2 (LOC_OS02G28900.1), Homologues of cytokinin-O-glucosyltransferase 2 (LOC_OS04G25800.1)
  Homologues of UDP-glucoronosyl and UDP-glucosyl transferase (LOC_OS02G11640.1) = any of Araip.CSX4W, Araip.HME3E, Araip.Z31DG, Araip.Q2NWU, Araip.0FY9Y, Araip.7IH30, Araip.Y2TM4, Araip.H41HP, Araip.KF9N2, Araip.CTQ17, Araip.V2JWX
  Homologues of UDP-glucoronosyl and UDP-glucosyl transferase domain containing protein (LOC_OS07G13660.1) = any of Araip.KW3Z9, Araip.GIK38, Araip.AMY99, Araip.1ZF80, Araip.FS964
  Homologues of cytokinin-O-glucosyltransferase 2 (LOC_OS02G28900.1) = any of Araip.BD09A, Araip.XL1Z1, Araip.MB0R5, Araip.HES22, Araip.E6A3D, Araip.GP5MB, Araip.IY8RA, Araip.91EFH
  Homologues of cytokinin-O-glucosyltransferase 2 (LOC_OS04G25800.1) = any of Araip.BD09A, Araip.XL1Z1, Araip.MB0R5, Araip.HES22, Araip.E6A3D, Araip.GP5MB, Araip.IY8RA, Araip.91EFH, Araip.76LR9

(2) dihydrozeatin+UDP-D-glucose->dihydrozeatin-O-glucoside+UDP
Inputs: dihydrozeatin + UDP-Glc
Outputs: dihydrozeatin-O-glucoside + UDP
Takes place in: cytosol
Catalyst: Trans-zeatin O-beta-D-glucosyltransferase, glycosyltransferase activity (EC 2.4)

(3) cis-zeatin+UDP-D-glucose->cis-zeatin-O-glucoside+UDP
Inputs: cis-zeatin + UDP-Glc
Outputs: cis-zeatin-O-glucoside + UDP
Takes place in: cytosol
Catalyst: Trans-zeatin O-beta-D-glucosyltransferase, cis-zeatin O-beta-D-glucosyltransferase activity (EC 2.4.1.215)

(4) dihydrozeatin-9-N-glucoside+UDP-D-glucose->dihydrozeatin-9-N-glucoside-O-glucoside+UDP
Inputs: dihydrozeatin-9-N-glucoside + UDP-Glc
Outputs: dihydrozeatin-9-N-glucoside-O-glucoside + UDP
Takes place in: cytosol
Catalyst: Trans-zeatin O-beta-D-glucosyltransferase, glycosyltransferase activity (EC 2.4)
Where:
  dihydrozeatin-9-N-glucoside = 9-(alpha-D-glucosyl)dihydrozeatin

Genes (25): Araip.0FY9Y, Araip.1ZF80, Araip.76LR9, Araip.7IH30, Araip.91EFH, Araip.AMY99, Araip.BD09A, Araip.CSX4W, Araip.CTQ17, Araip.E6A3D, Araip.FS964, Araip.GIK38, Araip.GP5MB, Araip.H41HP, Araip.HES22, Araip.HME3E, Araip.IY8RA, Araip.KF9N2, Araip.KW3Z9, Araip.MB0R5, Araip.Q2NWU, Araip.V2JWX, Araip.XL1Z1, Araip.Y2TM4, Araip.Z31DG